Glycogen biosynthesis in Allomyces macrogynus ATCC 38327

Class: Glycan biosynthesis. Proteins placed by automatic annotation (unreviewed entries).

Member: glycogen(starch) synthase (EC 2.4.1.11). Genes: AMAG_18896 (A0A0L0SJF0), AMAG_09669 (A0A0L0STF4), AMAG_11398 (A0A0L0SX37), AMAG_13858 (A0A0L0T2S4)
  [(1->4)-alpha-D-glucosyl](n) + UDP-alpha-D-glucose = [(1->4)-alpha-D-glucosyl](n+1) + UDP + H(+) [RHEA:18549]
Other members. Genes: AMAG_00200 (A0A0L0RV69), AMAG_10760 (A0A0L0SRV5)
